Gluconeogenesis in Oceanicola D3

Genome GCF_006351965.1 (Alphaproteobacteria); 3 of 6 orthologous groups present.

- PpsA, Phosphoenolpyruvate synthase/pyruvate phosphate dikinase (COG0574; EC 2.7.9.1;EC 2.7.9.2): FHY55_RS14710 (WP_140014911.1, 855 aa)
  pyruvate + phosphate + ATP = phosphoenolpyruvate + AMP + diphosphate + H(+); pyruvate + ATP + H2O = phosphoenolpyruvate + AMP + phosphate + 2 H(+)
- PckA, Phosphoenolpyruvate carboxykinase, ATP-dependent (COG1866; EC 4.1.1.49): FHY55_RS18270 (WP_140015551.1, 532 aa)
  oxaloacetate + ATP = phosphoenolpyruvate + ADP + CO2
- SuhB, Archaeal fructose-1,6-bisphosphatase (COG0483; EC 3.1.3.11): FHY55_RS00480 (WP_254695384.1, 264 aa), FHY55_RS15215 (WP_254695334.1, 271 aa), FHY55_RS16210 (WP_140015172.1, 262 aa)
  beta-D-fructose 1,6-bisphosphate + H2O = beta-D-fructose 6-phosphate + phosphate
Not found in this genome: PckG (COG1274), Fbp (COG0158), FbpC (COG3855)
